MapMan bin: RNA processing > pre-mRNA splicing > U6-associated LSm accessory ribonucleoprotein complex > component LSm6
Species: Gossypium hirsutum
Database: MapMan bin assignment (PLAZA 5.0)
Identifier: 16.2.3.6
Parent bin: RNA processing > pre-mRNA splicing > U6-associated LSm accessory ribonucleoprotein complex

Genes assigned to this bin (4):
Gohir.D02G007200, Gohir.A02G007400, Gohir.A09G213620, Gohir.D09G212900
